A KEGG organism pathway
Organism: Caldimicrobium thiodismutans (Prokaryotes > Bacteria > Thermodesulfobacteriota > Caldimicrobium)
The steps and any description are KEGG's general ones. This genome's genes are matched to them by orthology.

Reactions:
- Propanoyl-CoA <=> Propionyladenylate. Propionyladenylate + CoA <=> AMP + Propanoyl-CoA (R00926, EC 6.2.1.1). Catalysed by acetyl-CoA synthetase: THC_0109.
- Propionyladenylate <=> Propanoate. ATP + Propanoate <=> Diphosphate + Propionyladenylate (R01354, EC 6.2.1.1). Catalysed by acetyl-CoA synthetase: THC_0109.
- Propanoyl-CoA => 2-Oxobutanoate. 2 Oxidized ferredoxin + 2-Oxobutanoate + CoA <=> 2 Reduced ferredoxin + Propanoyl-CoA + CO2 + 2 H+ (R01199, EC 1.2.7.1). Catalysed by pyruvate ferredoxin oxidoreductase alpha subunit: THC_0010; pyruvate ferredoxin oxidoreductase beta subunit: THC_0011; pyruvate ferredoxin oxidoreductase delta subunit: THC_0009; pyruvate ferredoxin oxidoreductase gamma subunit: THC_0008.
- Acetyl-CoA => Malonyl-CoA. ATP + Acetyl-CoA + HCO3- <=> ADP + Orthophosphate + Malonyl-CoA (R00742, EC 6.4.1.2). Catalysed by acetyl-CoA carboxylase carboxyl transferase subunit alpha: THC_1800.

Compounds on the reference map, across all species:
Acetyl-CoA; Succinate; Thiamin diphosphate; Malonyl-CoA; Succinyl-CoA; beta-Alanine; Propanoyl-CoA; 2-Oxobutanoate; Glycerone phosphate; Propanoate; (S)-Lactate; 3-Oxopropanoate; (S)-Lactaldehyde; Propanal; Acrylic acid; Methylglyoxal; Propane-1,2-diol; (S)-Methylmalonyl-CoA; Propynoate; Lactoyl-CoA; Propenoyl-CoA; 3-Hydroxypropanoate; (R)-Methylmalonyl-CoA; Methylmalonate; 2-Methylcitrate; beta-Alanyl-CoA; Propanoyl phosphate; (Z)-But-2-ene-1,2,3-tricarboxylate; (2S,3R)-3-Hydroxybutane-1,2,3-tricarboxylate; Hydroxyacetone; 3-Hydroxypropionyl-CoA; Propane-1-ol; Propionyladenylate; 2-Hydroxybutanoic acid; 3-Oxopropionyl-CoA; (S)-Methylmalonate semialdehyde; Enzyme N6-(lipoyl)lysine; Enzyme N6-(dihydrolipoyl)lysine; 2-(alpha-Hydroxypropyl)thiamine diphosphate; Enzyme N6-(S-propyldihydrolipoyl)lysine; 2-Methyl-trans-aconitate

This pathway is Propanoate metabolism - Caldimicrobium thiodismutans.
KEGG pathway cthi00640
Class: Metabolism > Carbohydrate metabolism

Related pathways:
- Glycolysis / Gluconeogenesis; Citrate cycle (TCA cycle); Glycine, serine and threonine metabolism; Cysteine and methionine metabolism; Valine, leucine and isoleucine degradation; beta-Alanine metabolism; Pyruvate metabolism; C5-Branched dibasic acid metabolism; Pantothenate and CoA biosynthesis
